A KEGG organism pathway
Organism: Fastidiosipila sanguinis (Prokaryotes > Bacteria > Clostridia > Fastidiosipila)
Genes are placed on KEGG's reference pathway by orthology. The organism may not use every step.

[Genes]
C5Q98_03415: diacylglycerol kinase [K00287; EC 1.5.1.3]
thyA (C5Q98_00055): thymidylate synthase [K00560; EC 2.1.1.45]

Name of this pathway: Folate transport and metabolism - Fastidiosipila sanguinis
KEGG pathway fsa04981
Class: Organismal Systems > Digestive system
